Organism: Arabidopsis halleri
Source: AhalleriCyc enzyme list, placed on PMN pathways by enzyme name (computationally predicted pathway/genome database)

Reaction steps:
1. NADPH + H2O => (S)-NADPHX (spontaneous)
   follows step 2
2. ATP + (S)-NADPHX => NADPH + ADP + phosphate + H+ (EC 4.2.1.93)
   enzyme: ATP-dependent NADPH-hydrate dehydratase, encoded by Ah6G21060
   follows step 4
3. NADPH + H2O => (R)-NADPHX (spontaneous)
4. (R)-NADPHX => (S)-NADPHX (EC 5.1.99.6)
   enzyme: NADPHX epimerase, encoded by Ah8G13520

Genes (2): Ah6G21060, Ah8G13520

The pathway described above is: NADPH repair (eukaryotes)

Identifier: PWY-8137
Pathway class: Generation of Precursor Metabolites and Energy
Expected taxonomic range: Eukaryota
References: PMID 21994945

Summary (from the reference record of this pathway):
NADPHX is a hydrated form of NADPH, where the hydroxyl group is attached at position 6 of the nicotinamide moiety. NAD(P)H spontaneously hydrates to both the (6S)- and (6R)- isomers. NADHX and NADPHX are inhibitors of several dehydrogenases [PMID 9851831] and it is thus important to eliminate them. This is achieved in eukaryotes by the combined action of two enzymes: EC 4.2.1.93, converts (S)-NADPHX back to NADPH at the expense of ATP. Since both (S)-NADPHX and (R)-NADPHX are formed, but the dehydratase can only dehydrate the S-form, a second enzyme, EC 5.1.99.6, epimerizes the R form to a 60:40 ratio of S/R forms [PMID 21994945]. In prokaryotes the two activities are catalyzed by a single bifunctional enzyme. The dehydratase activity of the prokaryotic enzyme is ADP-dependent, unlike the ATP-dependent eukaryotic enzyme [PMID 21994945] (see NADPH repair (prokaryotes)).
